Organism: Sporobacter termitidis DSM 10068. Proteins placed by automatic annotation (unreviewed entries).

Other members. Genes: lspA (SAMN02745823_03334, A0A1M5Z859)

Pathway: lipoprotein biosynthesis (signal peptide cleavage) (protein modification) in Sporobacter termitidis DSM 10068.
